One subsystem of 293424.3 (emmamglass/bacterialvaginosis_interactions), a genome-scale metabolic model of uncultured Gardnerella sp.: 8 reactions and 9 genes.
The model file names no subsystems; reactions are grouped by the subsystem or pathway that their identifiers have in BiGG, VMH, KEGG or MetaCyc, so a group may be only a fragment of its pathway.
Gene identifiers with a prefix, such as ckp:ckrop_1905, appear to be sequence matches in KEGG and can belong to other species.

1. (S)-4-Amino-5-oxopentanoate 4,5-aminomutase, EC 5.4.3.8
   L-Glutamate1-semialdehyde <=> 5-Aminolevulinate  (cytosol)
   Genes: ckp:ckrop_1905

2. Coproporphyrinogen-Iii:S-Adenosyl-L-Methionine Oxidoreductase(Decarboxylating), EC 1.3.98.3, 1.3.99.22
   2 S-Adenosyl-L-methionine + CoproporphyrinogenIII <=> 2 L-Methionine + ProtoporphyrinogenIX + 2 5'-Deoxyadenosine + 2 CO2  (cytosol)
   Genes: sth:STH483

3. Protoporphyrinogen Oxidase, EC 1.3.3.4
   3 O2 + ProtoporphyrinogenIX <=> 3 H2O2 + Protoporphyrin  (cytosol)

4. Magnesium-protoporphyrin IX chelatase, EC 6.6.1.1
   Mg + Protoporphyrin + H2O + ATP <=> Mg-protoporphyrin IX + ADP + Phosphate + 3 H+  (cytosol)
   Genes: ssan:NX02_18490 or mka:MK0192

5. alpha-ribazole 5-phosphate phosphatase, EC 3.1.3.73
   alpha-Ribazole 5'-phosphate + H2O => alpha-Ribazole + Phosphate  (cytosol)
   Genes: cjk:jk0669

6. adenosylcobyric acid synthase (glutamine-hydrolysing), EC 6.3.5.10
   Adenosyl cobyrinate diamide + 4 H2O + 4 ATP + 4 L-Glutamine <=> Adenosylcobyric acid + 4 ADP + 4 Phosphate + 4 L-Glutamate + 4 H+  (cytosol)
   Genes: lgn:ABM34_00760

7. Anaerobic Cobalt Chelatase, EC 4.99.1.3
   Co2+ + Sirohydrochlorin <=> Cobalt-precorrin 2 + 2 H+  (cytosol)
   Genes: kal:KALB_1452

8. S-Adenosyl-L-Methionine:Cobalt-Precorrin-5B (C1)-Methyltransferase, EC 2.1.1.195
   Cobalt-precorrin 5B + S-Adenosyl-L-methionine <=> Cobalt-precorrin 6 + S-Adenosyl-homocysteine + H+  (cytosol)
   Genes: fpra:CG447_11805 or pth:PTH_0951

Genes: ckp:ckrop_1905, sth:STH483, cjk:jk0669, lgn:ABM34_00760, ssan:NX02_18490, mka:MK0192, kal:KALB_1452, fpra:CG447_11805, pth:PTH_0951

Subsystem: Porphyrin and chlorophyll metabolism